Sucrose biosynthesis in Theobroma cacao

Class: Glycan biosynthesis. Proteins placed by automatic annotation (unreviewed entries).

Sub-pathway: sucrose from D-fructose 6-phosphate and UDP-alpha-D-glucose
Step 1 of 2: sucrose-phosphate synthase (EC 2.4.1.14). Genes: TCM_020273 (A0A061EJN7), TCM_036061 (A0A061FHZ9), TCM_038167 (A0A061GP92), TCM_046907 (A0A061GQL3)
  beta-D-fructose 6-phosphate + UDP-alpha-D-glucose = sucrose 6(F)-phosphate + UDP + H(+) [RHEA:22172]
Step 2 of 2: sucrose-phosphate phosphatase (EC 3.1.3.24). Genes: TCM_023137 (A0A061EUS3), TCM_044430 (A0A061FQK4)
  sucrose 6(F)-phosphate + H2O = sucrose + phosphate [RHEA:19289]
